Starch and sucrose metabolism - Phytohabitans flavus
KEGG pathway pfla00500
Organism: Phytohabitans flavus (Prokaryotes > Bacteria > Actinomycetota > Phytohabitans)
Derived from the reference map by orthology, which does not show that the pathway is active here.
Class: Metabolism > Carbohydrate metabolism

Glycogen biosynthesis, glucose-1P => glycogen/starch (module M00854, complete in this genome):
Step 1: D-Glucose 1-phosphate => UDP-glucose. UTP + D-Glucose 1-phosphate <=> Diphosphate + UDP-glucose (R00289, EC 2.7.7.9). Catalysed by UTP--glucose-1-phosphate uridylyltransferase: Pflav_064750.
Step 2: UDP-glucose => Amylose. UDP-glucose + Amylose <=> UDP + Amylose (R00292, EC 2.4.1.11). Catalysed by glycogen synthase: Pflav_048650, Pflav_037310, Pflav_042490, Pflav_084020.
Step 3: From the substrate of step 1: D-Glucose 1-phosphate => ADP-glucose. Reaction R00948. No gene is listed for this step.
Step 4: ADP-glucose => Amylose. Reaction R02421. No gene is listed for this step.
Step 5: Amylose <=> Starch (R02110, EC 2.4.1.18). Catalysed by 1,4-alpha-glucan branching enzyme: glgB_2 (Pflav_048660), glgB_1 (Pflav_037300).

Trehalose biosynthesis, D-glucose-1P => trehalose (module M00565, partly present):
Step 1: D-Glucose 1-phosphate => ADP-glucose. Reaction R00948. No gene is listed for this step.
Step 2: ADP-glucose => Amylose. Reaction R02421. No gene is listed for this step.
Step 3: Amylose => Starch. Reaction R02110 (glgB_2, glgB_1), as in step 5 of module M00854.
Step 4: Starch => Maltodextrin. Starch + n H2O <=> (n+1) Maltodextrin (R11261, EC 3.2.1.68). Catalysed by isoamylase: glgX (Pflav_051100).
Step 5: Maltodextrin <=> 1-alpha-D-[(1->4)-alpha-D-Glucosyl](n-1)-alpha-D-glucopyranoside (R01824, EC 5.4.99.15). Catalysed by (1->4)-alpha-D-glucan 1-alpha-D-glucosylmutase: treY (Pflav_051110).
Step 6: 1-alpha-D-[(1->4)-alpha-D-Glucosyl](n-1)-alpha-D-glucopyranoside => alpha,alpha-Trehalose. 1-alpha-D-[(1->4)-alpha-D-Glucosyl](n-1)-alpha-D-glucopyranoside + H2O <=> alpha,alpha-Trehalose + Maltodextrin (R11256, EC 3.2.1.141). Catalysed by maltooligosyltrehalose trehalohydrolase: Pflav_051120, Pflav_037290.

Further reactions:
  D-Glucose 1-phosphate <=> D-Glucose 6-phosphate (R08639, EC 5.4.2.2). Catalysed by phosphoglucomutase: Pflav_061750.
  D-Glucose => D-Glucose 6-phosphate. ATP + D-Glucose <=> ADP + D-Glucose 6-phosphate (R00299, EC 2.7.1.2). Catalysed by glucokinase: Pflav_030420, Pflav_053070, Pflav_066620.
  D-Glucose + ADP-glucose => alpha,alpha-Trehalose. ADP-glucose + D-Glucose <=> alpha,alpha-Trehalose + ADP (R08946, EC 2.4.1.245). Catalysed by trehalose synthase: Pflav_016310.
  D-Glucose + UDP-glucose => alpha,alpha-Trehalose. UDP-glucose + D-Glucose <=> alpha,alpha-Trehalose + UDP (R11306, EC 2.4.1.245). Catalysed by trehalose synthase: Pflav_016310.
  alpha,alpha-Trehalose => D-Glucose + beta-D-Glucose 1-phosphate. alpha,alpha-Trehalose + Orthophosphate <=> D-Glucose + beta-D-Glucose 1-phosphate (R02727, EC 2.4.1.64). Catalysed by alpha,alpha-trehalose phosphorylase: Pflav_075720.
  D-Glucose 6-phosphate <=> D-Fructose 6-phosphate (R00771, EC 5.3.1.9). Catalysed by glucose-6-phosphate isomerase: pgi (Pflav_049910), pgi2 (Pflav_082470); glucose/mannose-6-phosphate isomerase: Pflav_061720.
  UDP-glucose + D-Glucose 6-phosphate => alpha,alpha'-Trehalose 6-phosphate. UDP-glucose + alpha-D-Glucose 6-phosphate <=> UDP + alpha,alpha'-Trehalose 6-phosphate (R02737, EC 2.4.1.15). Catalysed by trehalose 6-phosphate synthase: otsA_1 (Pflav_053020), otsA_2 (Pflav_083760).
  alpha,alpha'-Trehalose 6-phosphate => alpha,alpha-Trehalose. alpha,alpha'-Trehalose 6-phosphate + H2O <=> alpha,alpha-Trehalose + Orthophosphate (R02778, EC 3.1.3.12). Catalysed by trehalose 6-phosphate phosphatase: ostB (Pflav_063390), Pflav_083750.
  Cellulose => Cellobiose. Cellulose + H2O <=> Cellulose + Cellobiose (R02886, EC 3.2.1.91). Catalysed by cellulose 1,4-beta-cellobiosidase: Pflav_082630.
  Cellobiose => D-Glucose. Cellobiose + H2O <=> 2 D-Glucose (R00306, EC 3.2.1.21). Catalysed by beta-glucosidase: Pflav_057690, Pflav_004020, Pflav_013530, Pflav_019630, Pflav_039020, Pflav_039360; beta-glucosidase: Pflav_048140, Pflav_054510, Pflav_034830, Pflav_040090, Pflav_065890, Pflav_089680.
  6-Phospho-beta-D-glucosyl-(1,4)-D-glucose => D-Glucose 6-phosphate + D-Glucose. 6-Phospho-beta-D-glucosyl-(1,4)-D-glucose + H2O <=> D-Glucose + D-Glucose 6-phosphate (R00839, EC 3.2.1.86). Catalysed by 6-phospho-beta-glucosidase: Pflav_023230, Pflav_034710.
  Cellulose => Cellodextrin. Cellulose + H2O <=> Cellulose + Cellodextrin (R11307, EC 3.2.1.4). Catalysed by endoglucanase: Pflav_048270, Pflav_050510, Pflav_051150, Pflav_052670, Pflav_059690, Pflav_023150, Pflav_027150, Pflav_076630, Pflav_088110, Pflav_089740.
  Cellodextrin => Cellobiose + D-Glucose. Cellodextrin + (n-2) H2O <=> (n-2) D-Glucose + Cellobiose (R02887, EC 3.2.1.21). Catalysed by beta-glucosidase: Pflav_057690, Pflav_004020, Pflav_013530, Pflav_019630, Pflav_039020, Pflav_039360; beta-glucosidase: Pflav_048140, Pflav_054510, Pflav_034830, Pflav_040090, Pflav_065890, Pflav_089680.
  Cellodextrin <=> Cellobiose (R11308, EC 3.2.1.4, 3.2.1.91). Catalysed by endoglucanase: Pflav_048270, Pflav_050510, Pflav_051150, Pflav_052670, Pflav_059690, Pflav_023150, Pflav_027150, Pflav_076630, Pflav_088110, Pflav_089740; cellulose 1,4-beta-cellobiosidase: Pflav_082630.
  Starch <=> Dextrin + Maltose (R02112, EC 3.2.1.1). Catalysed by alpha-amylase: Pflav_024110.
  Maltose => D-Glucose. Maltose + H2O <=> 2 D-Glucose (R00028, EC 3.2.1.20). Catalysed by alpha-glucosidase: Pflav_055230, Pflav_030440, malZ (Pflav_071900), Pflav_082960.
  Maltodextrin => Maltose. Maltodextrin + H2O <=> Maltose (R11262, EC 3.2.1.1). Catalysed by alpha-amylase: Pflav_024110.
  Sucrose => D-Glucose + D-Fructose. Sucrose + H2O <=> D-Fructose + D-Glucose (R00801, EC 3.2.1.20). Catalysed by alpha-glucosidase: Pflav_055230, Pflav_030440, malZ, Pflav_082960.
  D-Fructose => D-Fructose 6-phosphate. ATP + D-Fructose <=> ADP + D-Fructose 6-phosphate (R00760, EC 2.7.1.4). Catalysed by fructokinase: Pflav_077110.
  beta-D-Glucoside => D-Glucose. beta-D-Glucoside + H2O <=> D-Glucose + ROH (R03527, EC 3.2.1.21). Catalysed by beta-glucosidase: Pflav_057690, Pflav_004020, Pflav_013530, Pflav_019630, Pflav_039020, Pflav_039360; beta-glucosidase: Pflav_048140, Pflav_054510, Pflav_034830, Pflav_040090, Pflav_065890, Pflav_089680.

Modules complete in this genome:
  Glycogen biosynthesis, glucose-1P => glycogen/starch (M00854)
